Organism: Oryza sativa Japonica Group
Source: MapMan bin assignment (MapMan store resource 541)

Genes assigned to this bin (3):
- LOC4325741 (mitochondrial fission 1 protein A)
- LOC4338647 (mitochondrial fission 1 protein A)
- LOC9266461 (mitochondrial fission 1 protein A)

MapMan bin: Cell division > mitochondrion/peroxisome binary fission > DRP3-recruiting factor (FIS1)
Identifier: 13.6.2
Parent bin: Cell division > mitochondrion/peroxisome binary fission
